Metabolic network rhea_NITMS of Nitrosopumilus maritimus (strain SCM1): one group of reactions.

- uridine(54) in tRNA <=> pseudouridine(54) in tRNA [generic compartment 1]. Genes: NMAR_RS02845

Group: reactions without an EC number
